# Photosynthesis > photophosphorylation > photosystem I > PS-I complex > component PsaO

Organism: Citrus clementina
Source: MapMan bin assignment (PLAZA 5.0)

Genes assigned to this bin (1):
- LOC18035077 (photosystem I subunit O)

Identifier: 1.1.4.2.15
Parent bin: Photosynthesis > photophosphorylation > photosystem I > PS-I complex
